Oxidative phosphorylation in Dendrothele bispora CBS 962.96

Class: Energy metabolism. Proteins placed by automatic annotation (unreviewed entries).

Other members. Genes: K435DRAFT_785476 (A0A4S8KXP8), K435DRAFT_765307 (A0A4S8L755), K435DRAFT_778489 (A0A4S8M385), K435DRAFT_777980 (A0A4S8M5M7), K435DRAFT_653220 (A0A4S8MIC6), K435DRAFT_847494 (A0A4V4HJ05)
